Multiple inositol polyphosphate phosphatase 1 (Minpp1, UniProt O35217)

Organism: Rattus norvegicus
EC: 3.1.3.62; 3.1.3.80

Reactions catalysed
Inositol 1,3,4,5-tetraphosphate + Water => Inositol 1,4,5-trisphosphate + Phosphate
Myo-inositol hexakisphosphate + Water => Inositol 1,3,4,5,6-pentakisphosphate + Phosphate
Inositol 1,3,4,5,6-pentakisphosphate + Water => 1D-Myo-inositol 1,4,5,6-tetrakisphosphate + Phosphate

Function
Acts as a phosphoinositide 5- and phosphoinositide 6-phosphatase and regulates cellular levels of inositol pentakisphosphate (InsP5) and inositol hexakisphosphate (InsP6). Also acts as a 2,3-bisphosphoglycerate 3-phosphatase, by mediating the dephosphorylation of 2,3-bisphosphoglycerate (2,3-BPG) to produce phospho-D-glycerate without formation of 3-phosphoglycerate. May play a role in bone development (endochondral ossification). May play a role in the transition of chondrocytes from proliferation to hypertrophy (By similarity).